Organism: Setaria viridis
Source: MapMan bin assignment (PLAZA 5.0)

Genes assigned to this bin (1):
- LOC117849781 (DNA repair protein RAD51 homolog 2)

MapMan bin: DNA damage response > homologous recombination repair (HR) > single-strand annealing (SSA) pathway > protein factor (RAD51B)
Identifier: 14.3.8.1
Parent bin: DNA damage response > homologous recombination repair (HR) > single-strand annealing (SSA) pathway
